# Cell cycle organisation > mitosis and meiosis > chromatin condensation > condensin I/II complex > component CAP-E2/SMC2

Organism: Brassica oleracea
Source: MapMan bin assignment (PLAZA 5.0)

Genes assigned to this bin (2):
- BolC3t18703H
- BolC3t19451H

Identifier: 13.3.1.1.2
Parent bin: Cell cycle organisation > mitosis and meiosis > chromatin condensation > condensin I/II complex
